# ONIVA07G25390 targets (part 6 of 7)

Organism: Oryza nivara
Source: PlantRegMap
Method: promoter scan with the factor's binding motif, no further support

Genes with the motif in their promoter, continued:
ONIVA07G15290, ONIVA08G08720, ONIVA10G13790, ONIVA03G09050, ONIVA02G05200, ONIVA03G11480, ONIVA11G02280, ONIVA01G49290, ONIVA03G30570, ONIVA02G15630, ONIVA07G13570, ONIVA01G03410, ONIVA06G00230, ONIVA06G29790, ONIVA09G18350, ONIVA08G09720, ONIVA06G22390, ONIVA12G14170, ONIVA01G39460, ONIVA02G39900, ONIVA07G23960, ONIVA01G15970, ONIVA03G29570, ONIVA09G10450, ONIVA02G13380,
ONIVA03G28020, ONIVA02G20850, ONIVA12G11230, ONIVA10G00290, ONIVA01G16250, ONIVA06G06510, ONIVA01G08830, ONIVA09G19670, ONIVA01G49860, ONIVA03G42260, ONIVA02G16360, ONIVA06G07200, ONIVA10G09140, ONIVA10G00980, ONIVA03G13390, ONIVA11G04950, ONIVA10G07240, ONIVA09G14890, ONIVA11G16000, ONIVA02G34190, ONIVA02G40750, ONIVA03G30260, ONIVA02G35900, ONIVA01G36810, ONIVA07G20160,
ONIVA05G21970, ONIVA04G03690, ONIVA07G23740, ONIVA11G20310, ONIVA07G23880, ONIVA08G03430, ONIVA02G07220, ONIVA12G01910, ONIVA01G37210, ONIVA03G34510, ONIVA08G10890, ONIVA09G16640, ONIVA07G00630, ONIVA07G06430, ONIVA08G03780, ONIVA05G26090, ONIVA04G13230, ONIVA11G21120, ONIVA03G39320, ONIVA02G03450, ONIVA08G22040, ONIVA12G14390, ONIVA07G11120, ONIVA09G11990, ONIVA11G15800,
ONIVA04G00020, ONIVA05G09440, ONIVA02G11000, ONIVA04G06710, ONIVA01G24660, ONIVA04G13390, ONIVA04G14250, ONIVA02G25540, ONIVA08G17470, ONIVA08G01290, ONIVA02G28180, ONIVA01G48070, ONIVA01G12710, ONIVA07G17070, ONIVA02G22330, ONIVA01G13670, ONIVA01G28260, ONIVA06G27260, ONIVA06G11390, ONIVA04G06010, ONIVA10G17670, ONIVA03G41510, ONIVA07G26500, ONIVA03G33540, ONIVA06G13170,
ONIVA08G14040, ONIVA08G02150, ONIVA05G28480, ONIVA01G33840, ONIVA07G02630, ONIVA09G14160, ONIVA01G24720, ONIVA04G02490, ONIVA12G10540, ONIVA01G51630, ONIVA07G08620, ONIVA02G21310, ONIVA01G14480, ONIVA03G24350, ONIVA08G00360, ONIVA04G21460, ONIVA05G04030, ONIVA01G23800, ONIVA05G27830, ONIVA10G15840, ONIVA10G06730, ONIVA09G13900, ONIVA03G40440, ONIVA12G02700, ONIVA06G17530,
ONIVA02G34170, ONIVA01G17970, ONIVA09G07150, ONIVA08G10800, ONIVA12G04430, ONIVA09G05190, ONIVA02G19460, ONIVA01G20590, ONIVA09G13810, ONIVA03G16010, ONIVA01G28870, ONIVA11G16710, ONIVA02G30990, ONIVA09G09730, ONIVA01G41540, ONIVA05G17080, ONIVA01G07290, ONIVA01G21560, ONIVA01G43900, ONIVA08G25730, ONIVA03G32880, ONIVA08G18080, ONIVA02G40370, ONIVA01G07990, ONIVA06G08830,
ONIVA12G01600, ONIVA05G09780, ONIVA02G03750, ONIVA08G00500, ONIVA07G13310, ONIVA09G19870, ONIVA02G06870, ONIVA03G10770, ONIVA12G16500, ONIVA12G17630, ONIVA08G20620, ONIVA10G20360, ONIVA01G45620, ONIVA07G02240, ONIVA02G12880, ONIVA12G08500, ONIVA02G26250, ONIVA02G38970, ONIVA06G15540, ONIVA01G40900, ONIVA05G21220, ONIVA01G08590, ONIVA12G02290, ONIVA02G02510, ONIVA07G06360,
ONIVA04G27910, ONIVA05G01880, ONIVA03G22190, ONIVA05G14690, ONIVA12G13760, ONIVA06G21410, ONIVA01G44320, ONIVA10G06410, ONIVA03G42300, ONIVA02G26140, ONIVA07G02800, ONIVA01G22440, ONIVA02G07770, ONIVA05G00380, ONIVA04G16320, ONIVA02G16480, ONIVA06G31130, ONIVA04G25680, ONIVA09G02870, ONIVA09G01340, ONIVA10G21920, ONIVA12G17750, ONIVA05G04800, ONIVA12G13880, EPlONIG00000001459,
ONIVA09G03240, ONIVA10G03530, ONIVA11G04920, ONIVA02G17870, ONIVA10G07270, ONIVA02G34380, ONIVA04G17710, ONIVA11G03140, ONIVA02G36470, ONIVA04G19220, ONIVA06G03140, ONIVA07G18390, ONIVA12G03820, ONIVA02G27210, ONIVA08G04220, ONIVA11G03330, ONIVA10G08650, ONIVA10G03990, ONIVA02G39850, ONIVA11G11600, ONIVA01G42620, ONIVA03G33400, ONIVA05G12970, ONIVA01G07610, ONIVA02G05110,
ONIVA10G21020, ONIVA07G05150, ONIVA08G24820, ONIVA12G02280, ONIVA03G25280, ONIVA10G03190, ONIVA03G33780, ONIVA11G07940, ONIVA05G10600, ONIVA02G31030, ONIVA09G17200, ONIVA01G34360, ONIVA06G25870, ONIVA03G02940, ONIVA11G15070, ONIVA04G17210, ONIVA11G00950, ONIVA01G30010, ONIVA03G42040, ONIVA05G27920, ONIVA03G29820, ONIVA11G14320, ONIVA05G29680, ONIVA09G03930, ONIVA02G22110,
ONIVA04G16390, ONIVA10G10440, ONIVA12G08510, ONIVA01G41150, ONIVA01G08950, ONIVA01G10600, ONIVA12G00150, ONIVA05G03900, ONIVA03G23650, ONIVA09G02190, ONIVA02G38350, ONIVA04G06080, ONIVA09G01060, ONIVA02G02710, EPlONIG00000000850, ONIVA11G15660, ONIVA09G04150, ONIVA09G13120, ONIVA08G19870, ONIVA01G07580, ONIVA05G22790, ONIVA11G19180, ONIVA03G37050, ONIVA03G20090, ONIVA09G11910,
ONIVA03G10420, ONIVA04G19910, ONIVA10G15210, ONIVA06G02070, ONIVA10G20930, ONIVA11G10910, ONIVA01G36850, ONIVA01G05980, ONIVA03G42540, ONIVA04G07160, ONIVA09G11290, ONIVA06G21040, ONIVA09G10580, ONIVA01G09160, ONIVA12G14660, ONIVA01G05740, ONIVA12G14470, ONIVA08G13120, ONIVA09G04140, ONIVA07G05920, ONIVA10G11770, ONIVA02G12500, ONIVA09G15430, ONIVA08G23350, ONIVA01G04890,
ONIVA06G26990, ONIVA11G09410, ONIVA08G15120, ONIVA03G30390, ONIVA08G17330, ONIVA06G15440, ONIVA03G31230, ONIVA06G21420, ONIVA05G02290, ONIVA05G02530, ONIVA12G08480, ONIVA04G02010, ONIVA07G01840, ONIVA02G04960, ONIVA03G39380, ONIVA03G34740, ONIVA02G33610, ONIVA01G29620, ONIVA01G39970, ONIVA03G11390, ONIVA09G04240, ONIVA08G25380, ONIVA02G19400, ONIVA05G22160, ONIVA05G01110,
ONIVA02G08770, ONIVA10G05260, ONIVA04G16710, ONIVA05G03610, ONIVA04G02730, ONIVA07G05230, ONIVA01G33630, ONIVA09G16590, ONIVA02G32760, ONIVA07G23360, ONIVA05G24130, ONIVA03G19710, ONIVA03G09760, ONIVA08G18210, ONIVA04G09290, ONIVA02G07630, ONIVA02G02170, ONIVA03G01640, ONIVA01G23730, ONIVA05G00150, ONIVA08G01930, ONIVA09G02450, ONIVA02G17490, ONIVA02G33510, ONIVA02G36270,
ONIVA10G11480, ONIVA01G34770, ONIVA04G14950, ONIVA09G17980, ONIVA12G16740, ONIVA05G09560, ONIVA01G26410, ONIVA11G09050, ONIVA01G19610, ONIVA05G25820, ONIVA07G23690, ONIVA09G09320, ONIVA06G18870, ONIVA05G03630, ONIVA09G00960, ONIVA02G18200, ONIVA10G09650, ONIVA11G06290, ONIVA10G12410, ONIVA05G23900, ONIVA01G44340, ONIVA03G15040, ONIVA07G05730, ONIVA01G20430, ONIVA01G36430,
ONIVA09G01900, ONIVA12G15230, ONIVA12G16420, ONIVA09G03590, ONIVA01G06770, ONIVA11G17910, ONIVA07G08520, ONIVA05G20310, ONIVA01G49570, ONIVA04G04700, ONIVA07G03280, ONIVA04G10050, ONIVA05G25460, ONIVA02G12420, ONIVA03G37600, ONIVA09G05370, ONIVA01G18480, ONIVA01G03490, ONIVA10G17350, ONIVA03G25570, ONIVA05G06230, ONIVA08G04050, ONIVA07G03940, ONIVA01G37140, ONIVA07G16480,
ONIVA08G00230, ONIVA02G16420, ONIVA01G18820, ONIVA11G05520, ONIVA04G22960, ONIVA08G20580, ONIVA07G12140, ONIVA01G29790, ONIVA02G25440, ONIVA02G06460, ONIVA11G12490, ONIVA10G05430, ONIVA02G22870, ONIVA02G31460, ONIVA10G04220, ONIVA02G24040, ONIVA09G17210, ONIVA08G20430, ONIVA06G21440, ONIVA06G03120, ONIVA08G11980, ONIVA03G29530, ONIVA06G14710, ONIVA04G05920, ONIVA03G43210,
ONIVA01G08230, ONIVA03G37410, ONIVA01G27440, ONIVA01G32750, ONIVA01G14600, ONIVA03G17150, ONIVA04G18520, ONIVA10G03210, EPlONIG00000001728, ONIVA04G11190, ONIVA08G23430, ONIVA04G04540, ONIVA03G35820, ONIVA09G18290, ONIVA02G13720, ONIVA10G20980, ONIVA08G22430, ONIVA05G28750, ONIVA01G37620, ONIVA11G05180, ONIVA09G14360, ONIVA01G20190, ONIVA01G25620, ONIVA06G07800, ONIVA10G15430,
ONIVA04G08620, ONIVA06G01440, ONIVA04G20280, ONIVA01G38250, ONIVA02G22640, ONIVA01G20820, ONIVA02G25720, ONIVA10G17730, ONIVA09G16540, ONIVA04G26960, ONIVA03G00100, ONIVA01G28320, ONIVA01G24460, ONIVA03G43930, ONIVA06G10970, ONIVA03G32740, ONIVA04G00620, ONIVA04G22760, ONIVA04G18250, ONIVA07G26090, ONIVA03G28670, ONIVA06G25180, ONIVA11G03820, ONIVA07G07200, ONIVA05G11110,
ONIVA05G18500, ONIVA10G08360, ONIVA06G20160, ONIVA04G07660, ONIVA09G00360, ONIVA01G51190, ONIVA02G14260, ONIVA11G21280, ONIVA08G23960, ONIVA09G07440, ONIVA01G27250, ONIVA09G14430, ONIVA06G07380, ONIVA04G04930, ONIVA12G12270, ONIVA10G21590, ONIVA03G07160, ONIVA06G26120, ONIVA06G24820, ONIVA01G21100, ONIVA01G18850, ONIVA01G10980, ONIVA08G17250, ONIVA01G49250, ONIVA04G07940,
ONIVA10G03880, ONIVA04G05940, ONIVA09G01020, ONIVA03G05570, ONIVA08G19260, ONIVA11G16050, ONIVA03G33130, ONIVA10G08010, ONIVA08G24730, ONIVA02G11050, ONIVA10G16910, ONIVA05G26700, ONIVA09G16580, ONIVA05G06450, ONIVA05G01320, ONIVA01G32610, ONIVA08G26340, ONIVA01G31460, ONIVA03G42150, ONIVA01G03370, ONIVA07G19590, ONIVA06G01550, ONIVA05G05650, ONIVA07G17690, ONIVA03G43660,
ONIVA08G25270, ONIVA12G17970, ONIVA04G14200, ONIVA04G07530, ONIVA06G15490, ONIVA08G23080, ONIVA06G03810, ONIVA06G20680, ONIVA11G20500, ONIVA06G10170, ONIVA11G16450, ONIVA05G17880, ONIVA12G18210, ONIVA03G05680, ONIVA06G30770, ONIVA10G18950, ONIVA06G25250, ONIVA11G16590, ONIVA12G02720, ONIVA10G18620, ONIVA02G32720, ONIVA06G15710, ONIVA06G14560, ONIVA11G04640, ONIVA02G37620,
ONIVA03G05240, ONIVA04G01120, ONIVA08G25870, ONIVA07G18500, ONIVA11G23360, ONIVA02G23950, ONIVA03G24130, ONIVA11G10600, ONIVA10G07530, ONIVA10G22040, ONIVA05G21860, ONIVA03G13160, ONIVA04G24940, ONIVA03G03200, ONIVA06G31190, ONIVA01G28810, ONIVA06G19690, ONIVA11G16580, ONIVA08G02770, ONIVA03G05850, ONIVA08G05070, ONIVA01G13500, ONIVA02G21530, ONIVA01G23850, ONIVA11G15120,
ONIVA04G14610, ONIVA03G23460, ONIVA04G24350, ONIVA06G07310, ONIVA04G27100, ONIVA01G30050, ONIVA01G00910, ONIVA03G07750, ONIVA12G18240, ONIVA01G01020, ONIVA08G25410, ONIVA08G06490, ONIVA01G21570, ONIVA04G20820, ONIVA03G39300, ONIVA12G13230, ONIVA01G42300, ONIVA08G06960, ONIVA07G11430, ONIVA08G05260, ONIVA09G18260, ONIVA05G00310, ONIVA02G05680, ONIVA04G10440, ONIVA03G01860,
ONIVA12G18500, ONIVA06G31200, ONIVA06G17390, ONIVA12G03690, ONIVA09G07080, ONIVA11G22850, ONIVA06G24720, ONIVA11G16690, ONIVA08G19610, ONIVA01G40270, ONIVA03G33090, ONIVA04G28660, ONIVA08G16690, ONIVA11G11070, ONIVA03G11560, ONIVA08G21200, ONIVA05G10140, ONIVA01G41920, ONIVA01G43260, ONIVA07G25840, ONIVA10G16490, ONIVA03G26700, ONIVA04G22970, ONIVA03G30420, ONIVA04G25560,
ONIVA06G20670, ONIVA12G09730, ONIVA02G24930, ONIVA04G03120, ONIVA06G22660, ONIVA10G02240, ONIVA12G04550, ONIVA02G04740, ONIVA01G24420, ONIVA06G20340, ONIVA01G25930, ONIVA10G21470, ONIVA01G44480, ONIVA03G37360, ONIVA09G18700, ONIVA02G27080, ONIVA03G35070, ONIVA01G49550, ONIVA05G24220, ONIVA07G26990, ONIVA08G21610, ONIVA10G15330, EPlONIG00000000638, ONIVA11G14420, ONIVA05G15510,
ONIVA07G12820, ONIVA05G29830, ONIVA05G15460, ONIVA05G20820, ONIVA01G27790, ONIVA02G02020, ONIVA02G38120, ONIVA10G20240, ONIVA12G00460, ONIVA09G00790, ONIVA04G13970, ONIVA02G11120, ONIVA06G04750, ONIVA11G17190, ONIVA12G12190, ONIVA06G24200, ONIVA12G04040, ONIVA05G22280, ONIVA06G19210, ONIVA10G18190, ONIVA02G38940, ONIVA03G32390, ONIVA04G00490, ONIVA08G15920, ONIVA08G03400,
ONIVA10G15340, ONIVA12G17870, ONIVA06G02770, ONIVA06G10470, ONIVA11G06010, ONIVA05G03980, ONIVA03G26550, ONIVA04G15930, ONIVA06G14370, ONIVA12G12280, ONIVA02G01930, ONIVA02G10210, ONIVA12G07290, ONIVA01G50950, ONIVA11G10800, ONIVA03G09800, ONIVA01G03690, ONIVA12G13700, EPlONIG00000000479, ONIVA07G27220, ONIVA12G04780, ONIVA04G21230, ONIVA03G36190, ONIVA02G27830, EPlONIG00000001013,
ONIVA08G10440, ONIVA02G25560, ONIVA07G10260, ONIVA06G05470, ONIVA04G14670, ONIVA12G14990, ONIVA07G10810, ONIVA02G01660, ONIVA01G11560, ONIVA04G09510, ONIVA01G08330, ONIVA11G06160, ONIVA06G13560, ONIVA05G16060, ONIVA08G17480, ONIVA09G09690, ONIVA09G11950, ONIVA03G11530, ONIVA02G41030, ONIVA03G02600, ONIVA07G26400, ONIVA11G03710, ONIVA01G14610, ONIVA03G37670, ONIVA01G23540,
ONIVA05G12800, ONIVA03G18650, ONIVA08G13210, ONIVA03G35290, ONIVA02G23610, ONIVA06G10560, ONIVA02G00010, ONIVA01G00420, ONIVA01G36990, ONIVA01G50970, ONIVA07G19980, ONIVA06G09700, ONIVA04G00400, ONIVA06G03680, ONIVA11G22000, ONIVA11G14490, ONIVA06G02640, ONIVA05G05580, ONIVA10G00580, ONIVA08G24250, ONIVA04G02760, ONIVA03G42430, ONIVA01G12690, ONIVA01G51510, ONIVA11G15840,
ONIVA07G04770, ONIVA05G27720, ONIVA05G12200, ONIVA01G09900, ONIVA03G05230, ONIVA01G08530, ONIVA03G11710, ONIVA06G19000, ONIVA06G03750, ONIVA04G29920, ONIVA08G25910, ONIVA02G21750, ONIVA01G13820, ONIVA05G06270, ONIVA03G20890, ONIVA01G12440, ONIVA07G18300, ONIVA11G10550, ONIVA08G10510, ONIVA07G21620, ONIVA12G11730, ONIVA01G47080, ONIVA08G23320, ONIVA07G17130, ONIVA11G02570,
ONIVA09G09880, ONIVA06G00510, EPlONIG00000000212, ONIVA04G05730, ONIVA06G01180, ONIVA10G05980, ONIVA10G10840, ONIVA08G20150, ONIVA02G01860, ONIVA04G08450, ONIVA10G19130, ONIVA02G06860, ONIVA11G17520, ONIVA04G14640, ONIVA01G09410, ONIVA08G01340, ONIVA01G39720, ONIVA01G03680, ONIVA04G01220, ONIVA11G04240, ONIVA12G17580, ONIVA02G13280, ONIVA12G07590, ONIVA01G05140, ONIVA01G11810,
ONIVA08G19270, ONIVA06G10610, ONIVA07G25940, ONIVA10G09000, ONIVA01G11500, ONIVA01G15470, ONIVA12G03640, ONIVA03G35630, ONIVA03G23840, ONIVA07G03840, ONIVA12G12430, ONIVA11G10430, ONIVA10G21360, ONIVA02G34030, ONIVA06G12420, ONIVA07G09370, ONIVA03G34280, ONIVA01G12350, ONIVA10G10000, ONIVA06G25280, ONIVA02G29810, ONIVA03G17590, ONIVA01G08870, ONIVA10G02330, ONIVA10G00170,
ONIVA01G31270, ONIVA01G18760, ONIVA12G14220, ONIVA01G47520, ONIVA01G00090, ONIVA03G01300, ONIVA10G07760, ONIVA08G25980, ONIVA03G00290, ONIVA10G15390, ONIVA09G09720, ONIVA12G16190, ONIVA01G12400, ONIVA03G29290, ONIVA10G02260, ONIVA12G03610, ONIVA01G04100, ONIVA03G06000, ONIVA04G21110, ONIVA12G10000, ONIVA03G41810, ONIVA08G21600, ONIVA08G06290, ONIVA06G00680, ONIVA02G13850,
ONIVA03G19470, ONIVA04G25320, ONIVA11G08460, ONIVA03G26210, ONIVA07G17360, ONIVA11G01710, ONIVA02G32410, ONIVA11G09880, ONIVA02G25730, ONIVA11G09860, ONIVA01G39280, ONIVA08G20050, ONIVA01G50870, ONIVA09G18120, ONIVA03G28730, ONIVA07G09270, ONIVA01G02630, ONIVA05G16370, ONIVA11G19230, ONIVA06G07120, ONIVA03G24840, ONIVA11G04550, ONIVA06G23960, ONIVA02G26770, ONIVA12G17070,
ONIVA02G38700, ONIVA10G01800, ONIVA08G06130, ONIVA05G00890, ONIVA04G10270, ONIVA10G12560, ONIVA09G13450, ONIVA02G24150, ONIVA03G25180, ONIVA11G11540, ONIVA07G25510, ONIVA04G17260, ONIVA03G10550, ONIVA02G21870, ONIVA08G23490, ONIVA03G42670, ONIVA03G03160, ONIVA01G37320, ONIVA03G26020, ONIVA10G14820, ONIVA12G00250, ONIVA09G04200, ONIVA02G00580, ONIVA05G09330, ONIVA05G27730,
ONIVA09G15910, ONIVA05G05190, ONIVA08G00950, ONIVA05G23660, ONIVA08G13700, ONIVA06G01990, ONIVA07G26620, ONIVA05G19240, ONIVA01G51800, ONIVA11G19130, ONIVA04G16600, ONIVA08G12330, ONIVA02G12300, ONIVA06G09380, ONIVA02G05870, ONIVA08G21680, ONIVA01G37690, ONIVA09G09550, ONIVA01G36400, ONIVA01G27070, ONIVA10G08340, ONIVA05G15230, ONIVA01G12990, ONIVA12G03800, EPlONIG00000000111,
ONIVA08G14540, ONIVA04G02860, ONIVA03G39280, ONIVA06G05930, ONIVA05G19960, ONIVA02G04390, ONIVA09G16250, ONIVA02G23290, ONIVA07G20180, ONIVA12G04470, ONIVA02G13700, ONIVA02G12350, ONIVA09G01760, ONIVA01G47160, ONIVA03G11920, ONIVA03G29670, ONIVA09G03710, ONIVA05G01550, ONIVA04G18660, ONIVA12G08300, ONIVA12G12810, ONIVA05G01230, ONIVA03G18260, ONIVA06G27910, ONIVA05G11980,
ONIVA03G38100, ONIVA06G23870, ONIVA06G08130, ONIVA11G08040, ONIVA03G27420, ONIVA07G02230, ONIVA10G21270, ONIVA10G18220, ONIVA02G01450, ONIVA05G13550, ONIVA03G43070, ONIVA07G23090, ONIVA07G19840, ONIVA02G19330, ONIVA08G06690, ONIVA08G24240, ONIVA02G14880, ONIVA01G18260, ONIVA05G08390, ONIVA12G04740, ONIVA12G18680, ONIVA10G06070, ONIVA02G24250, ONIVA03G01260, EPlONIG00000001577,
ONIVA01G28800, ONIVA07G25770, ONIVA04G00760, ONIVA08G18520, ONIVA02G25700, ONIVA01G40420, ONIVA05G17770, ONIVA06G25590, ONIVA01G08220, ONIVA12G01920, ONIVA07G13140, ONIVA11G12990, ONIVA03G41120, ONIVA08G06620, ONIVA09G09280, ONIVA05G21690, ONIVA04G22920, ONIVA02G01420, ONIVA11G21610, ONIVA10G15830, ONIVA06G06590, ONIVA09G10040, ONIVA05G13970, ONIVA05G22300, ONIVA04G14960,
ONIVA02G19920, ONIVA06G05150, ONIVA08G02050, ONIVA03G39330, EPlONIG00000000181, ONIVA04G23030, ONIVA08G20980, ONIVA06G06280, ONIVA09G04970, ONIVA06G22740, ONIVA02G08610, ONIVA04G17870, ONIVA11G06920, ONIVA02G13440, ONIVA11G04500, ONIVA12G18180, ONIVA05G14740, ONIVA03G35920, ONIVA03G05110, ONIVA03G06870, ONIVA06G14880, ONIVA05G13880, ONIVA01G50670, ONIVA02G22430, ONIVA10G08780,
ONIVA01G37770, ONIVA01G35740, ONIVA02G23880, ONIVA10G18650, ONIVA06G30300, ONIVA02G00560, ONIVA03G35150, ONIVA08G00180, ONIVA06G03780, ONIVA01G38570, ONIVA02G04660, ONIVA09G08630, ONIVA03G30510, ONIVA01G46510, ONIVA09G18940, ONIVA07G19580, ONIVA03G32950, ONIVA04G24770, ONIVA09G11190, ONIVA09G16510, ONIVA05G15190, ONIVA05G28160, ONIVA01G11040, ONIVA01G06230, ONIVA01G00390,
ONIVA11G15080, ONIVA04G05290, ONIVA10G20610, ONIVA11G05290, ONIVA04G29140, ONIVA03G34210, ONIVA05G09420, ONIVA12G08230, ONIVA06G06930, ONIVA09G14260, ONIVA05G08450, ONIVA12G10180, ONIVA10G08870, ONIVA11G03910, ONIVA06G30070, ONIVA06G03580, ONIVA09G10210, ONIVA03G07050, ONIVA01G52140, ONIVA04G17220, ONIVA12G18040, ONIVA12G01650, ONIVA12G09780, ONIVA05G07790, ONIVA01G43340,
ONIVA02G29610, ONIVA07G13370, ONIVA01G13400, ONIVA03G07410, ONIVA04G07290, ONIVA10G01170, ONIVA03G41000, ONIVA11G05650, ONIVA09G18990, ONIVA03G16910, ONIVA07G08780, ONIVA08G16490, ONIVA05G05810, ONIVA08G08960, ONIVA09G13730, ONIVA02G03190, ONIVA04G13280, ONIVA07G10320, ONIVA04G21820, ONIVA12G09080, ONIVA06G19700, ONIVA12G07840, ONIVA03G11800, ONIVA03G43820, ONIVA02G40340,
ONIVA12G15970, ONIVA04G19780, ONIVA09G20380, ONIVA08G19930, ONIVA03G35960, ONIVA09G16440, ONIVA08G26780, ONIVA05G06770, ONIVA01G47490, ONIVA11G14480, ONIVA02G13060, ONIVA01G37680, ONIVA09G02580, ONIVA04G06560, ONIVA02G39180, ONIVA04G16720, ONIVA02G09330, ONIVA01G45510, ONIVA01G07400, ONIVA04G03880, ONIVA01G17470, ONIVA03G18250, ONIVA08G04810, ONIVA01G33520, ONIVA08G03920,
ONIVA06G19520, ONIVA04G04480, ONIVA08G25580, ONIVA02G35920, ONIVA01G28300, ONIVA12G18220, ONIVA03G20040, ONIVA09G02600, ONIVA05G14260, ONIVA04G18350, ONIVA07G01810, ONIVA06G25310, ONIVA07G05320, ONIVA06G28660, ONIVA02G38990, ONIVA11G18990, ONIVA10G00280, ONIVA06G21550, ONIVA01G07100, ONIVA09G08060, ONIVA02G36020, ONIVA12G03060, ONIVA02G09900, ONIVA08G10860, ONIVA02G00730,
ONIVA04G12650, ONIVA01G49960, ONIVA03G33720, ONIVA06G03840, ONIVA09G02940, ONIVA06G20730, ONIVA12G06940, ONIVA04G06790, ONIVA01G25430, ONIVA05G11170, ONIVA01G49970, ONIVA02G30300, ONIVA12G10810, ONIVA03G27730, ONIVA03G14920, ONIVA05G27750, ONIVA06G09830, ONIVA08G16970, ONIVA04G25070, ONIVA03G17900, ONIVA07G08220, ONIVA01G33140, ONIVA06G04140, ONIVA03G05900, ONIVA11G01990,
ONIVA09G03650, ONIVA07G06500, ONIVA07G05530, ONIVA09G20680, EPlONIG00000000044, ONIVA09G17070, ONIVA01G00470, ONIVA04G29840, ONIVA01G48390, ONIVA01G28710, ONIVA01G15280, ONIVA04G23490, ONIVA10G03360, ONIVA05G16580, ONIVA03G31010, ONIVA05G24240, ONIVA08G20170, ONIVA03G30950, ONIVA09G19370, ONIVA11G18360, ONIVA02G34450, ONIVA09G19220, ONIVA03G21420, ONIVA10G00010, ONIVA03G18410,
ONIVA01G22140, ONIVA03G27090, ONIVA08G05880, ONIVA08G14780, ONIVA12G00410, ONIVA04G24560, ONIVA12G15600, ONIVA07G01820, ONIVA11G05100, ONIVA10G21000, ONIVA08G03790, ONIVA06G09180, ONIVA10G07690, ONIVA04G26600, EPlONIG00000000698, ONIVA01G06340, ONIVA03G30720, ONIVA07G04950, ONIVA12G05410, ONIVA01G45350, ONIVA09G12320, ONIVA07G19640, ONIVA12G17210, ONIVA10G04320, ONIVA03G33930,
ONIVA03G32940, ONIVA01G41400, ONIVA03G35590, ONIVA03G14200, ONIVA07G00640, ONIVA02G37150, ONIVA09G07110, ONIVA07G24970, ONIVA08G01330, ONIVA09G08570, ONIVA02G36930, ONIVA06G13740, ONIVA01G52180, ONIVA11G23390, ONIVA01G13940, ONIVA07G03090, ONIVA02G00700, ONIVA08G21700, ONIVA07G00460, ONIVA01G06160, ONIVA06G12660, ONIVA09G08970, ONIVA08G05290, ONIVA10G06570, ONIVA04G26810,
ONIVA02G01730, ONIVA01G39750, ONIVA11G12390, ONIVA04G03370, ONIVA01G12750, ONIVA03G25340, ONIVA03G15290, ONIVA08G08160, ONIVA10G00670, ONIVA03G16560, ONIVA04G11620, ONIVA07G27320, ONIVA02G08110, ONIVA01G27030, ONIVA02G39290, ONIVA10G07340, ONIVA12G10220, ONIVA12G05340, ONIVA03G11790, ONIVA06G07350, ONIVA06G28540, ONIVA08G19880, ONIVA05G26260, ONIVA02G00840, ONIVA03G35010,
ONIVA01G17020, ONIVA11G00790, ONIVA02G32810, ONIVA06G26110, ONIVA12G02650, ONIVA10G20370, ONIVA07G26200, ONIVA08G20460, ONIVA10G21290, ONIVA12G04200, ONIVA07G16750, ONIVA10G11620, ONIVA03G01530, ONIVA04G08300, ONIVA09G08610, ONIVA10G10660, ONIVA07G17800, ONIVA07G11870, ONIVA06G10400, ONIVA12G08420, ONIVA08G04200, ONIVA06G01980, ONIVA10G20970, ONIVA11G02180, ONIVA02G00750,
ONIVA05G07840, ONIVA05G08040, ONIVA08G25880, ONIVA01G37130, ONIVA06G19320, ONIVA10G15560, ONIVA08G07040, ONIVA08G16190, ONIVA05G07780, ONIVA07G22500, ONIVA04G22700, ONIVA10G16980, ONIVA07G14690, ONIVA12G13290, ONIVA10G14570, ONIVA12G14590, ONIVA01G15870, ONIVA02G40210, ONIVA12G03400, ONIVA05G11150, ONIVA03G11260, ONIVA01G39940, ONIVA05G20210, ONIVA08G20220, ONIVA05G03280,
ONIVA01G50540, ONIVA05G17480, ONIVA02G01350, ONIVA03G02720, ONIVA02G36580, ONIVA12G18430, ONIVA04G15210, ONIVA03G37120, ONIVA06G15780, ONIVA04G04170, ONIVA11G19670, ONIVA12G08640, ONIVA02G03940, ONIVA04G08180, ONIVA01G21790, ONIVA10G11380, ONIVA07G15230, ONIVA01G50910, ONIVA04G26510, ONIVA01G25750, ONIVA05G16140, ONIVA02G03140, ONIVA03G18880, ONIVA07G08390, ONIVA10G18050,
ONIVA12G10680, ONIVA05G16560, ONIVA01G17290, ONIVA12G18280, ONIVA03G41280, ONIVA01G20890, ONIVA04G22070, ONIVA01G34510, ONIVA01G12030, ONIVA01G02390, ONIVA01G29730, ONIVA10G16070, ONIVA10G15670, ONIVA11G10620, ONIVA11G22150, ONIVA02G17290, ONIVA12G12150, ONIVA06G20950, ONIVA02G02640, ONIVA04G20760, ONIVA01G47400, ONIVA06G08470, ONIVA08G21330, ONIVA09G18250, ONIVA01G17710,
ONIVA03G26840, ONIVA05G04600, ONIVA02G07490, ONIVA01G24430, ONIVA01G01370, ONIVA02G11270, ONIVA10G20840, ONIVA05G09450, ONIVA03G12450, ONIVA08G05970, ONIVA04G02780, ONIVA02G19970, ONIVA11G09320, ONIVA08G23700, ONIVA03G44060, ONIVA03G39040, ONIVA09G07290, ONIVA05G28940, ONIVA12G17010, ONIVA03G17030, ONIVA03G42640, ONIVA05G13470, ONIVA07G13030, ONIVA12G00630, ONIVA02G03630,
ONIVA05G11880, ONIVA08G11600, ONIVA12G02610, ONIVA09G01180, ONIVA09G01780, ONIVA06G21480, ONIVA02G26290, ONIVA09G15040, ONIVA01G01100, ONIVA07G06480, ONIVA10G16550, ONIVA03G15760, ONIVA05G19160, ONIVA04G27480, ONIVA01G15660, ONIVA04G29910, ONIVA02G27920, ONIVA03G39730, ONIVA07G02660, ONIVA02G12310, ONIVA03G08750, ONIVA06G28000, ONIVA11G05480, ONIVA03G10070, ONIVA09G13040,
ONIVA11G20610, EPlONIG00000000659, ONIVA05G05410, ONIVA04G10250, ONIVA02G10770, ONIVA08G21770, ONIVA02G39040, ONIVA03G43770, ONIVA05G02140, ONIVA01G31500, ONIVA12G13170, ONIVA09G06660, ONIVA06G21660, ONIVA10G01500, ONIVA11G04630, ONIVA05G02630, ONIVA07G20490, ONIVA07G19990, ONIVA01G47730, ONIVA06G02180, ONIVA10G07460, ONIVA07G20740, ONIVA12G08450, ONIVA09G16760, ONIVA03G29390,
ONIVA05G20880, ONIVA08G10770, ONIVA04G20150, ONIVA03G02580, ONIVA08G23520, ONIVA10G20070, ONIVA03G23990, ONIVA12G18370, ONIVA04G23970, ONIVA08G15880, ONIVA01G46370, ONIVA09G04680, ONIVA04G08090, ONIVA10G13430, ONIVA05G14630, ONIVA04G21330, ONIVA10G09370, ONIVA05G25830, ONIVA08G19860, ONIVA07G22790, ONIVA05G25140, ONIVA05G08420, ONIVA06G08980, ONIVA02G02180, ONIVA03G30940,
ONIVA07G03410, ONIVA07G22300, ONIVA05G22590, ONIVA03G34790, ONIVA06G07870, EPlONIG00000000774, ONIVA09G14220, ONIVA03G19850, ONIVA09G16270, ONIVA08G18650, ONIVA09G20500, ONIVA09G20880, ONIVA09G12050, ONIVA05G00680, ONIVA03G29120, ONIVA03G15700, ONIVA02G26340, ONIVA03G18820, ONIVA08G02510, ONIVA11G22330, ONIVA06G02110, ONIVA03G16610, ONIVA01G05040, ONIVA05G22650, ONIVA04G18810,
ONIVA01G04560, ONIVA01G06780, ONIVA02G01540, ONIVA02G31930, ONIVA02G37650, ONIVA05G07400, ONIVA01G07950, ONIVA06G29320, ONIVA07G15140, ONIVA01G07650, ONIVA05G17800, ONIVA09G11260, ONIVA08G05060, ONIVA01G05540, ONIVA02G00780, ONIVA10G22120, ONIVA04G28360, ONIVA06G07110, ONIVA07G11780, ONIVA08G26700, ONIVA04G14830, ONIVA06G09270, ONIVA11G09420, ONIVA08G23790, ONIVA11G07190,
ONIVA06G24730, ONIVA03G26270, ONIVA09G12550, ONIVA03G08160, ONIVA03G09340, ONIVA12G12830, ONIVA02G19480, ONIVA07G26650, ONIVA02G29320, ONIVA03G32990, ONIVA03G40890, ONIVA05G14650, ONIVA03G29150, ONIVA08G24650, ONIVA07G22830, ONIVA10G01210, ONIVA10G12440, ONIVA10G20500, ONIVA02G31260, ONIVA06G05280, ONIVA10G19590, ONIVA08G16070, ONIVA10G06430, ONIVA02G18820, ONIVA08G03500,
ONIVA03G35810, ONIVA11G03050, ONIVA08G23920, ONIVA07G19300, ONIVA05G02480, ONIVA05G00670, ONIVA07G26840, ONIVA03G14600, ONIVA05G03720, ONIVA02G41280, ONIVA01G37310, ONIVA07G03160, ONIVA11G19280, ONIVA03G18390, ONIVA07G21960, ONIVA03G05720, ONIVA02G03420, ONIVA12G13820, ONIVA01G34690, ONIVA01G51240, ONIVA06G08790, ONIVA06G29400, ONIVA07G16720, ONIVA09G00740, ONIVA02G21770,
ONIVA10G15140, ONIVA11G21330, ONIVA11G18330, ONIVA08G15260, ONIVA01G16480, ONIVA02G00900, ONIVA05G01850, ONIVA01G38270, ONIVA04G13540, ONIVA06G14380, ONIVA02G19700, ONIVA02G34960, ONIVA11G17180, ONIVA02G11660, ONIVA04G19280, ONIVA10G06440, ONIVA01G41840, ONIVA04G11760, ONIVA03G22970, ONIVA03G23660, ONIVA08G05240, ONIVA01G04290, ONIVA02G30660, ONIVA03G41990, ONIVA09G11670,
ONIVA12G12310, ONIVA02G20140, ONIVA05G07960, ONIVA05G07640, ONIVA06G07820, ONIVA01G22630, ONIVA09G00560, ONIVA02G20840, ONIVA06G04040, EPlONIG00000000655, ONIVA07G03900, ONIVA11G06950, ONIVA01G15880, ONIVA02G05480, ONIVA04G03400, ONIVA06G24960, ONIVA03G05980, ONIVA01G31020, ONIVA07G11340, ONIVA01G37190, ONIVA09G17790, ONIVA01G42380, ONIVA06G01470, ONIVA12G11770, ONIVA04G13010,
ONIVA05G20080, ONIVA03G08460, ONIVA07G09330, ONIVA12G04610, ONIVA07G21370, ONIVA01G32900, ONIVA05G27180, ONIVA11G03560, ONIVA02G38440, ONIVA01G08180, ONIVA03G22550, ONIVA12G06830, ONIVA08G00050, ONIVA01G18990, ONIVA04G08370, ONIVA01G50010, ONIVA12G16280, ONIVA03G29310, ONIVA10G02570, ONIVA02G37450, ONIVA04G17730, ONIVA03G14880, ONIVA04G20570, ONIVA12G11570, ONIVA03G42230,
ONIVA09G04940, ONIVA03G26200, ONIVA10G03130, ONIVA01G20360, ONIVA08G21220, ONIVA11G19630, ONIVA03G43240, ONIVA07G20470, ONIVA03G31170, ONIVA09G17910, ONIVA07G04330, ONIVA08G17440, ONIVA08G02480, ONIVA02G06940, ONIVA03G29070, ONIVA12G00500, ONIVA12G15890, ONIVA11G10760, EPlONIG00000001405, ONIVA02G38320, ONIVA01G21580, ONIVA11G03180, ONIVA09G13360, ONIVA08G03870, ONIVA07G08020,
ONIVA12G03810, ONIVA11G04180, ONIVA08G24170, ONIVA08G25930, ONIVA12G10760, ONIVA03G21940, ONIVA01G00480, ONIVA11G07420, ONIVA11G22750, ONIVA08G21120, ONIVA02G14910, ONIVA01G02790, ONIVA06G01350, ONIVA09G04160, ONIVA05G03660, ONIVA01G08240, ONIVA12G16570, ONIVA03G07340, ONIVA01G50580, ONIVA08G09960, ONIVA05G29290, ONIVA06G08740, ONIVA08G22920, ONIVA02G39700, ONIVA02G04530,
ONIVA03G28740, ONIVA06G15310, ONIVA10G20040, ONIVA07G09160, ONIVA01G38430, ONIVA11G16290, ONIVA10G15090, ONIVA03G00700, ONIVA04G25130, ONIVA03G30060, ONIVA05G28250, ONIVA07G23340, ONIVA01G00250, ONIVA02G10050, ONIVA06G12200, ONIVA04G17230, ONIVA07G18510, ONIVA03G38230, ONIVA02G03030, ONIVA06G31420, ONIVA04G10670, ONIVA10G02190, ONIVA07G16650, ONIVA12G11680, ONIVA01G45730,
ONIVA04G09490, ONIVA02G34090, ONIVA04G27540, ONIVA01G46050, ONIVA06G01800, ONIVA06G17330, ONIVA02G06660, ONIVA03G34640, ONIVA02G02840, ONIVA06G26960, ONIVA02G26310, ONIVA05G04770, ONIVA06G08950, ONIVA07G22490, ONIVA05G01360, ONIVA02G05500, ONIVA12G15560, ONIVA02G34230, ONIVA02G25410, ONIVA09G16630, ONIVA04G30000, ONIVA06G06850, ONIVA11G13040, ONIVA07G07590, ONIVA01G28040,
ONIVA07G06760, ONIVA05G22200, ONIVA04G26200, ONIVA02G01950, ONIVA08G20600, ONIVA06G31510, ONIVA09G16430, ONIVA06G31380, ONIVA05G06100, ONIVA02G02750, ONIVA05G14030, ONIVA05G03550, ONIVA08G22390, ONIVA11G14300, ONIVA03G32430, ONIVA10G04800, ONIVA03G00640, ONIVA01G07720, ONIVA06G25320, ONIVA06G09110, ONIVA09G12890, ONIVA07G03800, ONIVA02G15200, ONIVA04G22770, ONIVA03G37730,
ONIVA05G17410, ONIVA09G14880, ONIVA05G05560, ONIVA07G05470, ONIVA03G27430, ONIVA03G26730, ONIVA12G03990, ONIVA03G43030, ONIVA09G04130, ONIVA10G19270, ONIVA06G14930, ONIVA08G24680, ONIVA05G18340, ONIVA06G00030, ONIVA09G18690, ONIVA08G09640, ONIVA09G13520, ONIVA02G14600, ONIVA07G16780, ONIVA12G17100, ONIVA07G11920, ONIVA03G18760, ONIVA01G21230, ONIVA06G23060, ONIVA04G26680,
ONIVA01G04120, ONIVA02G00830, ONIVA04G19340, ONIVA10G15270, ONIVA01G29350, ONIVA04G09170, ONIVA02G00850, ONIVA02G39910, ONIVA01G44660, ONIVA08G24090, ONIVA02G39200, ONIVA10G01680, ONIVA06G27140, ONIVA07G02190, ONIVA12G02440, ONIVA12G05190, ONIVA08G08380, ONIVA01G07750, ONIVA06G10710, ONIVA03G09770, ONIVA04G19530, ONIVA03G06240, ONIVA01G50440, ONIVA09G15440, ONIVA01G43700,
ONIVA12G13840, ONIVA04G20220, ONIVA05G18950, ONIVA07G20050, ONIVA12G09900, ONIVA09G20310, ONIVA07G08560, ONIVA07G09970, ONIVA01G44240, ONIVA09G15130, ONIVA01G07550, ONIVA07G13210, ONIVA02G27800, ONIVA08G03770, ONIVA04G29580, ONIVA01G38120, ONIVA01G23090, ONIVA03G21090, ONIVA06G09400, ONIVA03G07820, ONIVA12G00930, ONIVA02G04850, ONIVA12G00950, ONIVA12G16700, ONIVA11G08290,
ONIVA07G00670, ONIVA06G14210, ONIVA03G11840, ONIVA06G25210, ONIVA02G32370, ONIVA11G15670, ONIVA01G02960, ONIVA10G16010, ONIVA12G13620, ONIVA01G40570, ONIVA02G20890, ONIVA03G43510, ONIVA01G28780, ONIVA08G00620, ONIVA12G17710, ONIVA07G05570, ONIVA06G11300, ONIVA03G04750, ONIVA01G52050, ONIVA08G20670, ONIVA10G10760, ONIVA09G15470, ONIVA08G01210, ONIVA07G23060, ONIVA03G16300,
ONIVA04G04030, ONIVA10G10420, ONIVA03G05370, ONIVA01G36230, ONIVA02G38600, ONIVA01G08760, ONIVA09G19490, ONIVA08G23820, ONIVA02G27760, ONIVA10G16940, ONIVA06G27170, ONIVA02G33710, ONIVA01G22760, ONIVA02G08350, ONIVA09G19080, ONIVA02G03900, ONIVA01G22280, ONIVA05G05200, ONIVA07G25150, ONIVA06G18540, ONIVA01G02680, ONIVA04G09310, ONIVA04G22210, ONIVA10G14850, ONIVA02G32690,
ONIVA01G32100, ONIVA01G18580, ONIVA01G22790, ONIVA10G11690, ONIVA07G14920, ONIVA06G27550, ONIVA05G01940, ONIVA11G12530, ONIVA10G01310, ONIVA12G01790, ONIVA05G18060, ONIVA03G36910, ONIVA10G08890, ONIVA10G16200, ONIVA09G18400, ONIVA02G29210, ONIVA02G23770, ONIVA11G18670, ONIVA06G07240, ONIVA10G13210, ONIVA05G16130, ONIVA07G24640, ONIVA01G20270, ONIVA05G05210, ONIVA01G14530,
ONIVA05G08800, ONIVA12G01090, ONIVA01G12120, ONIVA04G09220, ONIVA06G21710, ONIVA08G04290, ONIVA06G14980, ONIVA04G22350, ONIVA10G19260, ONIVA02G37270, ONIVA02G01260, ONIVA01G47100, ONIVA06G01260, ONIVA04G01150, ONIVA01G18910, ONIVA08G24810, ONIVA01G23120, ONIVA01G27900, ONIVA02G03200, ONIVA12G02380, ONIVA10G15700, ONIVA05G20700, ONIVA02G04990, ONIVA08G19220, ONIVA08G03180
